One subsystem of Gut microbiome atlas model msp_0874, a genome-scale metabolic model of unclassified Oscillibacter (metagenomic species pangenome msp_0874): 3 reactions.
The model file names no subsystems; reactions are grouped by the subsystem or pathway that their identifiers have in BiGG, VMH, KEGG or MetaCyc, so a group may be only a fragment of its pathway.

1. cis-2-Methyl-5-isopropylhexa-2,5-dienoyl-CoA hydro-lyase, EC 4.2.1.17
   H2O + cis-2-Methyl-5-isopropylhexa-2,5-dienoyl-CoA ⇌ 3-Hydroxy-2,6-dimethyl-5-methylene-heptanoyl-CoA  (cytosol)

2. trans-2-Methyl-5-isopropylhexa-2,5-dienoyl-CoA hydro-lyase, EC 4.2.1.17
   H2O + trans-2-Methyl-5-isopropylhexa-2,5-dienoyl-CoA ⇌ 3-Hydroxy-2,6-dimethyl-5-methylene-heptanoyl-CoA  (cytosol)

3. 4-isopropenyl-7-methyloxepan-2-one lactonohydrolase, EC 3.1.1.83
   H2O + (4S,7R)-4-Isopropenyl-7-methyl-2-oxo-oxepanone → (3S)-6-Hydroxy-3-isopropenyl-heptanoate  (cytosol)

Subsystem: Limonene and pinene degradation